Ectoine biosynthesis in Catellatospora citrea

Class: Amine and polyamine biosynthesis. Proteins placed by automatic annotation (unreviewed entries).

Sub-pathway: L-ectoine from L-aspartate 4-semialdehyde
Step 3 of 3: ectoine synthase (EC 4.2.1.108). Genes: ectC (Cci01nite_17100, A0A8J3KB04)
  (2S)-4-acetamido-2-aminobutanoate = L-ectoine + H2O [RHEA:17281]
